A KEGG organism pathway
Organism: Microbulbifer celer (Prokaryotes > Bacteria > other Gammaproteobacteria > Microbulbifer)
Derived from the reference map by orthology, which does not show that the pathway is active here.

Reaction sequence 1:
1) Phosphoenolpyruvate + CO2 => Oxaloacetate. Orthophosphate + Oxaloacetate <=> H2O + Phosphoenolpyruvate + CO2 (R00345, EC 4.1.1.31). Catalysed by phosphoenolpyruvate carboxylase: ppc (LPW13_14410).
2) Oxaloacetate => (S)-Malate. (S)-Malate + NAD+ <=> Oxaloacetate + NADH + H+ (R00342, EC 1.1.1.37). Catalysed by malate dehydrogenase: LPW13_06870.

Reaction sequence 2 (genes listed for only part of it):
1) CO2 + D-Ribulose 1,5-bisphosphate => 3-Phospho-D-glycerate. Reaction R00024. No gene is listed for this step.
2) 3-Phospho-D-glycerate => 3-Phospho-D-glyceroyl phosphate. ATP + 3-Phospho-D-glycerate <=> ADP + 3-Phospho-D-glyceroyl phosphate (R01512, EC 2.7.2.3). Catalysed by phosphoglycerate kinase: LPW13_14030.
3) 3-Phospho-D-glyceroyl phosphate => D-Glyceraldehyde 3-phosphate. D-Glyceraldehyde 3-phosphate + Orthophosphate + NAD+ <=> 3-Phospho-D-glyceroyl phosphate + NADH + H+ (R01061, EC 1.2.1.12). Catalysed by glyceraldehyde 3-phosphate dehydrogenase (phosphorylating): gap (LPW13_02465), LPW13_07865.
4) D-Glyceraldehyde 3-phosphate <=> Glycerone phosphate (R01015, EC 5.3.1.1). Catalysed by triosephosphate isomerase (TIM): tpiA (LPW13_01355).
5) D-Glyceraldehyde 3-phosphate + Glycerone phosphate => D-Fructose 1,6-bisphosphate. D-Fructose 1,6-bisphosphate <=> Glycerone phosphate + D-Glyceraldehyde 3-phosphate (R01068, EC 4.1.2.13). Catalysed by fructose-bisphosphate aldolase, class II: fba (LPW13_14025).
6) D-Fructose 1,6-bisphosphate => D-Fructose 6-phosphate. Reaction R00762. No gene is listed for this step.
7) D-Fructose 6-phosphate + D-Glyceraldehyde 3-phosphate <=> D-Erythrose 4-phosphate + D-Xylulose 5-phosphate (R01067, EC 2.2.1.1). Catalysed by transketolase: tkt (LPW13_14180).
8) D-Erythrose 4-phosphate + Glycerone phosphate => Sedoheptulose 1,7-bisphosphate. Sedoheptulose 1,7-bisphosphate <=> Glycerone phosphate + D-Erythrose 4-phosphate (R01829, EC 4.1.2.13). Catalysed by fructose-bisphosphate aldolase, class II: fba.
9) From the product of step 7: D-Erythrose 4-phosphate + D-Fructose 6-phosphate => Sedoheptulose 7-phosphate + D-Glyceraldehyde 3-phosphate. Sedoheptulose 7-phosphate + D-Glyceraldehyde 3-phosphate <=> D-Erythrose 4-phosphate + D-Fructose 6-phosphate (R08575, EC 2.2.1.2). Catalysed by transaldolase: tal (LPW13_01770), tal (LPW13_17575).
10) From the product of step 8: Sedoheptulose 1,7-bisphosphate => Sedoheptulose 7-phosphate. Reaction R01845. No gene is listed for this step.
11) Sedoheptulose 7-phosphate + D-Glyceraldehyde 3-phosphate <=> D-Ribose 5-phosphate + D-Xylulose 5-phosphate (R01641, EC 2.2.1.1). Catalysed by transketolase: tkt.
12) D-Ribose 5-phosphate <=> D-Ribulose 5-phosphate (R01056, EC 5.3.1.6). Catalysed by ribose 5-phosphate isomerase A: rpiA (LPW13_13625); ribose 5-phosphate isomerase B: LPW13_10545.
13) From the product of step 11: D-Xylulose 5-phosphate => D-Ribulose 5-phosphate. D-Ribulose 5-phosphate <=> D-Xylulose 5-phosphate (R01529, EC 5.1.3.1). Catalysed by ribulose-phosphate 3-epimerase: rpe (LPW13_17880).
14) D-Ribulose 5-phosphate => D-Ribulose 1,5-bisphosphate. Reaction R01523. No gene is listed for this step.

Further reactions:
Oxaloacetate => Phosphoenolpyruvate. ATP + Oxaloacetate <=> ADP + Phosphoenolpyruvate + CO2 (R00341, EC 4.1.1.49). Catalysed by phosphoenolpyruvate carboxykinase (ATP): LPW13_16785.
(S)-Malate <=> Pyruvate + CO2. (S)-Malate + NADP+ <=> Pyruvate + CO2 + NADPH + H+ (R00216, EC 1.1.1.40). Catalysed by malate dehydrogenase (oxaloacetate-decarboxylating)(NADP+): LPW13_16545.

The pathway described above: Carbon fixation in photosynthetic organisms - Microbulbifer celer
KEGG pathway mcel00710
Class: Metabolism > Energy metabolism

Modules complete in this genome:
CAM (Crassulacean acid metabolism), dark (M00168)
